Galactose metabolism in Coccidioides posadasii (strain C735)
Subsystem of Path2Models BMID000000140573, a genome-scale metabolic model of Coccidioides posadasii (strain C735). It holds 13 reactions and 11 genes.
The model assigns no subsystems; reactions are grouped by the KEGG pathway of their KEGG reaction, so a group may be only a fragment of its pathway. Arrows are two-way because the pipeline did not curate directions.

1. alpha-D-Glucose 1-phosphate 1,6-phosphomutase (MNXR34277_i), EC 5.4.2.10, 5.4.2.2, 5.4.2.5, 5.4.2.6, 5.4.2.8
   alpha-D-glucose 6-phosphate(2-) <=> alpha-D-glucose 1-phosphate(2-)  (intracellular)
   Genes: CPC735_006350 or CPC735_066490
   KEGG R00959

2. UTP:alpha-D-glucose-1-phosphate uridylyltransferase (MNXR37123_i), EC 2.7.7.9
   H(+) + diphosphate(3-) + UDP-D-glucose(2-) <=> H(+) + UTP (3-) + alpha-D-glucose 1-phosphate(2-)  (intracellular)
   Genes: CPC735_072970
   KEGG R00289

3. UDP-glucose:alpha-D-galactose-1-phosphate uridylyltransferase (MNXR56013_i), EC 2.7.7.12
   alpha-D-galactose 1-phosphate(2-) + UDP-D-glucose(2-) <=> alpha-D-glucose 1-phosphate(2-) + UDP-alpha-D-galactose  (intracellular)
   Genes: CPC735_022080
   KEGG R00955

4. UDP-glucose 4-epimerase (MNXR55998_i), EC 5.1.3.2
   UDP-D-glucose(2-) <=> UDP-alpha-D-galactose  (intracellular)
   Genes: CPC735_055570
   KEGG R00291

5. UTP:alpha-D-galactose-1-phosphate uridylyltransferase (MNXR55540_i), EC 2.7.7.10
   H(+) + diphosphate(3-) + UDP-alpha-D-galactose <=> H(+) + UTP (3-) + alpha-D-galactose 1-phosphate(2-)  (intracellular)
   Genes: CPC735_022080
   KEGG R00502

6. ATP:D-galactose 1-phosphotransferase (MNXR32659_i), EC 2.7.1.6
   H(+) + alpha-D-galactose 1-phosphate(2-) + ADP <=> ATP + D-galactopyranose  (intracellular)
   Genes: CPC735_006790
   KEGG R01092

7. UTP:D-Tagatose 6-phosphate 1-phosphotransferase (MNXR59464_i), EC 2.7.1.11
   2 H(+) + D-tagatose 1,6-bisphosphate + UDP <=> UTP (3-) + D-tagatofuranose 6-phosphate(2-)  (intracellular)
   Genes: CPC735_063930
   KEGG R03238

8. ATP:D-tagatose-6-phosphate 1-phosphotransferase (MNXR4173_i), EC 2.7.1.11, 2.7.1.144, 2.7.1.145, 2.7.1.56
   H(+) + D-tagatose 1,6-bisphosphate + ADP <=> ATP + D-tagatofuranose 6-phosphate(2-)  (intracellular)
   Genes: CPC735_063930
   KEGG R03236

9. CTP:D-Tagatose 6-phosphate 1-phosphotransferase (MNXR59463_i), EC 2.7.1.11
   2 H(+) + D-tagatose 1,6-bisphosphate + CDP <=> CTP(3-) + D-tagatofuranose 6-phosphate(2-)  (intracellular)
   Genes: CPC735_063930
   KEGG R03237

10. ITP:D-Tagatose 6-phosphate 1-phosphotransferase (MNXR59465_i), EC 2.7.1.11
   2 H(+) + D-tagatose 1,6-bisphosphate + IDP <=> ITP(3-) + D-tagatofuranose 6-phosphate(2-)  (intracellular)
   Genes: CPC735_063930
   KEGG R03239

11. ATP:alpha-D-glucose 6-phosphotransferase (MNXR14890_i), EC 2.7.1.1, 2.7.1.2
   H(+) + alpha-D-glucose 6-phosphate(2-) + ADP <=> ATP + alpha-D-glucose  (intracellular)
   Genes: CPC735_024660 or CPC735_053560 or CPC735_073400
   KEGG R01786

12. alpha-D-Glucose 6-phosphate phosphohydrolase (MNXR14892_i), EC 3.1.3.9
   H2O + alpha-D-glucose 6-phosphate(2-) <=> phosphate + alpha-D-glucose  (intracellular)
   Genes: CPC735_024660 or CPC735_053560 or CPC735_073400
   KEGG R01788

13. sucrose glucohydrolase (MNXR55928_i), EC 3.2.1.10, 3.2.1.20, 3.2.1.26, 3.2.1.48
   sucrose + H2O <=> beta-D-fructofuranose + D-glucopyranose  (intracellular)
   Genes: CPC735_010710
   KEGG R00801, R06087

Genes: CPC735_006350, CPC735_066490, CPC735_024660, CPC735_053560, CPC735_073400, CPC735_072970, CPC735_063930, CPC735_010710, CPC735_055570, CPC735_022080, CPC735_006790